Biosynthesis of unsaturated fatty acids - Marinomonas profundi
KEGG pathway mprf01040
Organism: Marinomonas profundi (Prokaryotes > Bacteria > other Gammaproteobacteria > Marinomonas)
Genes are placed on KEGG's reference pathway by orthology. The organism may not use every step.
Class: Metabolism > Lipid metabolism

Reactions
  Palmitoyl-CoA => Hexadecanoic acid. Palmitoyl-CoA + H2O <=> CoA + Hexadecanoic acid (R01274, EC 3.1.2.2, 3.1.2.-). Catalysed by acyl-CoA thioesterase I: J8N69_16075; acyl-CoA thioesterase: J8N69_02720.
